A KEGG organism pathway
Organism: Rhododendron vialii (Eukaryotes > Plants > Eudicots > Heath family)
Derived from the reference map by orthology, which does not show that the pathway is active here.

## Reaction sequence 1
1. Pimeloyl-[acyl-carrier protein] => 8-Amino-7-oxononanoate. Pimeloyl-[acyl-carrier protein] + L-Alanine <=> 8-Amino-7-oxononanoate + Acyl-carrier protein + CO2 (R10124, EC 2.3.1.47). Catalysed by 8-amino-7-oxononanoate synthase: 131319060.
2. New starting compound: Pimeloyl-CoA => 8-Amino-7-oxononanoate. Pimeloyl-CoA + L-Alanine <=> 8-Amino-7-oxononanoate + CoA + CO2 (R03210, EC 2.3.1.47). Catalysed by 8-amino-7-oxononanoate synthase: 131319060.
3. 8-Amino-7-oxononanoate => 7,8-Diaminononanoate. S-Adenosyl-L-methionine + 8-Amino-7-oxononanoate <=> S-Adenosyl-4-methylthio-2-oxobutanoate + 7,8-Diaminononanoate (R03231, EC 2.6.1.62). Catalysed by bifunctional dethiobiotin synthetase / spermidine---8-amino-7-oxononanoate transaminase: 131333758.
4. 7,8-Diaminononanoate => Dethiobiotin. ATP + 7,8-Diaminononanoate + CO2 <=> ADP + Orthophosphate + Dethiobiotin (R03182, EC 6.3.3.3). Catalysed by bifunctional dethiobiotin synthetase / spermidine---8-amino-7-oxononanoate transaminase: 131333758.
5. Dethiobiotin => Biotin. Dethiobiotin + Sulfur donor + 2 S-Adenosyl-L-methionine + 2 e- + 2 H+ <=> Biotin + 2 L-Methionine + 2 5'-Deoxyadenosine (R01078, EC 2.8.1.6). Catalysed by biotin synthase: 131300000.

## Reaction sequence 2 (genes listed for only part of it)
1. Malonyl-[acyl-carrier protein] => Malonyl-[acp] methyl ester. Reaction R09543. No gene is listed for this step.
2. Malonyl-[acp] methyl ester => 3-Ketoglutaryl-[acp] methyl ester. Malonyl-[acp] methyl ester + Malonyl-[acyl-carrier protein] <=> 3-Ketoglutaryl-[acp] methyl ester + CO2 + Acyl-carrier protein (R10115, EC 2.3.1.179). Catalysed by 3-oxoacyl-[acyl-carrier-protein] synthase II: 131312416, 131317935, 131317936, 131319814, 131319999, 131327011, 131328931.
3. 3-Ketoglutaryl-[acp] methyl ester => 3-Hydroxyglutaryl-[acp] methyl ester. 3-Ketoglutaryl-[acp] methyl ester + NADPH + H+ <=> 3-Hydroxyglutaryl-[acp] methyl ester + NADP+ (R10116, EC 1.1.1.100). Catalysed by 3-oxoacyl-[acyl-carrier protein] reductase: 131309341, 131309734, 131309972, 131311101, 131319295, 131319297.
4. 3-Hydroxyglutaryl-[acp] methyl ester => Enoylglutaryl-[acp] methyl ester. 3-Hydroxyglutaryl-[acp] methyl ester <=> Enoylglutaryl-[acp] methyl ester + H2O (R10117, EC 4.2.1.59). Catalysed by 3-hydroxyacyl-[acyl-carrier-protein] dehydratase: 131308881.
5. Enoylglutaryl-[acp] methyl ester => Glutaryl-[acp] methyl ester. Enoylglutaryl-[acp] methyl ester + NADPH + H+ <=> Glutaryl-[acp] methyl ester + NADP+ (R10118, EC 1.3.1.10). Catalysed by enoyl-[acyl-carrier protein] reductase I: 131313617, 131322818.
6. Glutaryl-[acp] methyl ester => 3-Ketopimeloyl-[acp] methyl ester. Glutaryl-[acp] methyl ester + Malonyl-[acyl-carrier protein] <=> 3-Ketopimeloyl-[acp] methyl ester + CO2 + Acyl-carrier protein (R10119, EC 2.3.1.179). Catalysed by 3-oxoacyl-[acyl-carrier-protein] synthase II: 131312416, 131317935, 131317936, 131319814, 131319999, 131327011, 131328931.
7. 3-Ketopimeloyl-[acp] methyl ester => 3-Hydroxypimeloyl-[acp] methyl ester. 3-Ketopimeloyl-[acp] methyl ester + NADPH + H+ <=> 3-Hydroxypimeloyl-[acp] methyl ester + NADP+ (R10120, EC 1.1.1.100). Catalysed by 3-oxoacyl-[acyl-carrier protein] reductase: 131309341, 131309734, 131309972, 131311101, 131319295, 131319297.
8. 3-Hydroxypimeloyl-[acp] methyl ester => Enoylpimeloyl-[acp] methyl ester. 3-Hydroxypimeloyl-[acp] methyl ester <=> Enoylpimeloyl-[acp] methyl ester + H2O (R10121, EC 4.2.1.59). Catalysed by 3-hydroxyacyl-[acyl-carrier-protein] dehydratase: 131308881.
9. Enoylpimeloyl-[acp] methyl ester => Pimeloyl-[acyl-carrier protein] methyl ester. Enoylpimeloyl-[acp] methyl ester + NADPH + H+ <=> Pimeloyl-[acyl-carrier protein] methyl ester + NADP+ (R10122, EC 1.3.1.10). Catalysed by enoyl-[acyl-carrier protein] reductase I: 131313617, 131322818.
10. Pimeloyl-[acyl-carrier protein] methyl ester => Pimeloyl-[acyl-carrier protein]. Reaction R09725. No gene is listed for this step.

## Further reactions
  8-Amino-7-(carboxyamino)nonanoate => Dethiobiotin. 8-Amino-7-(carboxyamino)nonanoate + ATP <=> Dethiobiotin + ADP + Orthophosphate (R12934, EC 6.3.3.3). Catalysed by bifunctional dethiobiotin synthetase / spermidine---8-amino-7-oxononanoate transaminase: 131333758.
  8-Amino-7-oxononanoate => 7,8-Diaminononanoate. Spermidine + 8-Amino-7-oxononanoate <=> N-(3-Aminopropyl)-4-aminobutanal + 7,8-Diaminononanoate (R13517, EC 2.6.1.127). Catalysed by bifunctional dethiobiotin synthetase / spermidine---8-amino-7-oxononanoate transaminase: 131333758.
  Biotin => Biotinyl-5'-AMP. ATP + Biotin <=> Diphosphate + Biotinyl-5'-AMP (R01074, EC 6.3.4.10, 6.3.4.11, 6.3.4.15, 6.3.4.9). Catalysed by biotin---protein ligase: 131307514.
  Biotinyl-5'-AMP => Holo-[carboxylase]. Biotinyl-5'-AMP + Apo-[carboxylase] <=> AMP + Holo-[carboxylase] (R05145, EC 6.3.4.10, 6.3.4.11, 6.3.4.15, 6.3.4.9). Catalysed by biotin---protein ligase: 131307514.

This pathway is Biotin metabolism - Rhododendron vialii.
KEGG pathway rvl00780
Class: Metabolism > Metabolism of cofactors and vitamins

## Modules complete in this genome
  Biotin biosynthesis, pimeloyl-ACP/CoA => biotin (M00123)
